Organism: Amborella trichopoda
Source: MapMan bin assignment (PLAZA 5.0)

Component (1):
ATR0057G029

Component (1):
ATR0767G249

MapMan bin: RNA processing > RNA modification > tRNA methylation > TRM6-TRM61 tRNA adenosine-methyltransferase complex
Identifier: 16.5.7.1
Parent bin: RNA processing > RNA modification > tRNA methylation
Child terms with annotated genes: RNA processing > RNA modification > tRNA methylation > TRM6-TRM61 tRNA adenosine-methyltransferase complex > component TRM61 (1); RNA processing > RNA modification > tRNA methylation > TRM6-TRM61 tRNA adenosine-methyltransferase complex > component TRM6 (1)
